MapMan bin: Cell wall organisation > hemicellulose > xyloglucan > biosynthesis
Species: Triticum turgidum
Database: MapMan bin assignment (PLAZA 5.0)
Identifier: 21.2.1.1
Parent bin: Cell wall organisation > hemicellulose > xyloglucan
Child terms with annotated genes: Cell wall organisation > hemicellulose > xyloglucan > biosynthesis > 1,4-beta-glucan synthase (CSLC) (8); Cell wall organisation > hemicellulose > xyloglucan > biosynthesis > 1,6-alpha-xylosyltransferase (XXT) (9); Cell wall organisation > hemicellulose > xyloglucan > biosynthesis > 1,2-beta-galactosyltransferase (MUR3) (2); Cell wall organisation > hemicellulose > xyloglucan > biosynthesis > 1,2-alpha-fucosyltransferase (FUT) (34); Cell wall organisation > hemicellulose > xyloglucan > biosynthesis > galactosyltransferase (XLT2) (4)

Cell wall organisation > hemicellulose > xyloglucan > biosynthesis > 1,4-beta-glucan synthase (CSLC) (8):
TRITD1Av1G194120, TRITD3Av1G194410, TRITD3Bv1G176870, TRITD1Bv1G175950, TRITD1Bv1G184500, TRITD5Bv1G205160, TRITD5Av1G208850, TRITD1Av1G187210

Cell wall organisation > hemicellulose > xyloglucan > biosynthesis > 1,6-alpha-xylosyltransferase (XXT) (9):
TRITD1Bv1G046580, TRITD4Av1G056210, TRITD4Av1G062560, TRITD4Bv1G117570, TRITD5Av1G098710, TRITD6Av1G106640, TRITD6Bv1G090490, TRITD7Av1G241010, TRITD7Bv1G190380

Cell wall organisation > hemicellulose > xyloglucan > biosynthesis > 1,2-beta-galactosyltransferase (MUR3) (2):
TRITD4Av1G228050, TRITD4Bv1G178330

Cell wall organisation > hemicellulose > xyloglucan > biosynthesis > 1,2-alpha-fucosyltransferase (FUT) (34):
TRITD1Bv1G218390, TRITD2Av1G292450, TRITD2Av1G295280, TRITD2Bv1G226690, TRITD3Av1G001700, TRITD4Av1G136560, TRITD5Av1G148960, TRITD5Bv1G138400, TRITD6Av1G194730, TRITD6Av1G194840, TRITD6Av1G194880, TRITD6Av1G194890, TRITD6Av1G194940, TRITD6Bv1G187700, TRITD6Bv1G187860, TRITD6Bv1G187900, TRITD6Bv1G187920, TRITD6Bv1G188030, TRITD7Av1G036790, TRITD7Av1G036920, TRITD7Av1G054460, TRITD7Av1G054530, TRITD7Av1G054580, TRITD7Av1G054590, TRITD7Av1G054640,
TRITD7Av1G054750, TRITD7Bv1G008760, TRITD7Bv1G030090, TRITD7Bv1G030170, TRITD7Bv1G030290, TRITD7Bv1G030300, TRITD7Bv1G030310, TRITD7Bv1G030390, TRITD7Bv1G030490

Cell wall organisation > hemicellulose > xyloglucan > biosynthesis > galactosyltransferase (XLT2) (4):
TRITD2Bv1G197210 TRITD2Av1G235310 TRITD2Bv1G197230 TRITD2Av1G235280
